Bacillus mojavensis UCMB5075

Carbohydrate-active enzymes of this genome, by CAZy family (locus or protein name [GenBank protein]).
Taxonomy ID: 72360
Lineage: cellular organisms; Bacteria; Bacillati; Bacillota; Bacilli; Caryophanales; Bacillaceae; Bacillus; Bacillus subtilis group; subgroup; Bacillus mojavensis
Glycoside Hydrolases (GH) in 48 proteins; GlycosylTransferases (GT) in 49 proteins; Polysaccharide Lyases (PL) in 7 proteins; Carbohydrate Esterases (CE) in 12 proteins; Auxiliary Activitys (AA) in 1 proteins; Carbohydrate-Binding Modules (CBM) in 16 proteins

GH1
  HC660_03810 (BglC) [QJC94893.1]
  HC660_39250 (BglA) [QJC98372.1]
  HC660_06240 (GmuD) [QJC95128.1]
GH3
  HC660_02070 (NagZ) [QJC94724.1]
GH4
  HC660_37680 (LicH) [QJC98215.1]
  HC660_08580 (MalA) [QJC95355.1]
  HC660_28940 (MelA) [QJC97367.1]
  HC660_07610 (LplD) [QJC95258.1]
GH5+CBM3
  HC660_18660 (EglS) [QJC96342.1]
GH11
  HC660_19450 [QJC96420.1]
  HC660_19340 (XynA) [QJC96409.1]
GH13
  HC660_30120 (YugT) [QJC97460.1]
  HC660_03190 (YcdG) [QJC94831.1]
  HC660_17940 [QJC96270.1]
  HC660_08240 (MdxD) [QJC95321.1]
GH16
  HC660_18140 (BglS) [QJC96290.1]
GH18
  HC660_32910 (YvbX) [QJC97739.1]
GH23
  HC660_05520 (CwlT) [QJC95056.1]
  HC660_19800 (YocA) [QJC96455.1]
  HC660_05610 (fragment) [QJC95065.1]
  HC660_12150 (CwlP) [QJC95692.1]
GH26
  HC660_06280 (GmuG) [QJC95132.1]
GH30
  HC660_18700 (XynC) [QJC96346.1]
GH32
  HC660_33380 (LevB) [QJC97786.1]
  HC660_37090 (SacA) [QJC98156.1]
GH32+CBM66
  HC660_25060 (SacC) [QJC96980.1]
GH42
  HC660_33020 (GanA) [QJC97750.1]
  HC660_07560 (RhgZ) [QJC95253.1]
GH43
  HC660_27580 (AbnA) [QJC97231.1]
  HC660_38520 (AbnB) [QJC98299.1]
GH43+CBM6
  HC660_18710 (XynD) [QJC96347.1]
GH43+CBM91
  HC660_19380 (XynB) [QJC96413.1]
GH46
  HC660_12620 (CsN) [QJC95738.1]
GH51
  HC660_27490 (AbfA) [QJC97222.1]
  HC660_27280 (AbfB) [QJC97201.1]
GH53
  HC660_33010 (GanB) [QJC97749.1]
GH68
  HC660_33370 (SacB) [QJC97785.1]
GH73
  HC660_29920 (LytG) [QJC97441.1]
  HC660_34710 (LytD) [QJC97918.1]
GH105
  HC660_07470 (RhgH) [QJC95244.1]
  HC660_28770 (RmgQ) [QJC97350.1]
GH126
  HC660_04710 [QJC94983.1]
GH171
  HC660_02060 (YbbC) [QJC94723.1]
GHnc
  HC660_26490 [QJC97123.1]
GT1
  HC660_12840 (PpuG) [QJC95760.1]
  HC660_20050 (YojK) [QJC96480.1]
  HC660_06140 (YdhE) [QJC95118.1]
GT2
  HC660_33210 (EpsE) [QJC97769.1]
  HC660_14070 (YkoT) [QJC95883.1]
  HC660_33160 (EpsJ) [QJC97764.1]
  HC660_33180 (EpsH) [QJC97766.1]
  HC660_20420 (CgeD) [QJC96517.1]
  HC660_08930 (CsbB) [QJC95390.1]
  HC660_04740 (YdaM) [QJC94986.1]
  HC660_08060 [QJC95303.1]
  HC660_36960 (SpsA) [QJC98143.1]
  HC660_13840 [QJC95860.1]
  HC660_34530 [QJC97900.1]
  HC660_26650 [QJC97139.1]
  HC660_13560 (YkcC) [QJC95832.1]
  HC660_34620 (GgaA) (fragment) [QJC97909.1]
  HC660_07770 (YfnE) [QJC95274.1]
  HC660_34600 (GgaB) [QJC97907.1]
  HC660_37030 (YwdF) [QJC98150.1]
  HC660_34470 [QJC97894.1]
  HC660_08050 (SunS) [QJC95302.1]
  HC660_34400 (TuaG) [QJC97887.1]
GT4
  HC660_34440 (TuaC) [QJC97891.1]
  HC660_23730 (YqgM) [QJC96847.1]
  HC660_34550 (fragment) [QJC97902.1]
  HC660_33200 (EpsF) [QJC97768.1]
  HC660_33220 (EpsD) [QJC97770.1]
  HC660_34390 (TuaH) [QJC97886.1]
  HC660_21260 (BshA) [QJC96601.1]
  HC660_34540 (TagE) [QJC97901.1]
GT5
  HC660_29510 (GlgA) (fragment) [QJC97424.1]
GT8
  HC660_37550 (GspA) [QJC98202.1]
GT26
  HC660_34650 (TagA) [QJC97912.1]
GT28
  HC660_15870 (MurG) [QJC96063.1]
  HC660_20710 (UgtP) [QJC96546.1]
  HC660_14030 (YkoN) [QJC95879.1]
GT35
  HC660_29500 (GlgP) [QJC97423.1]
GT51
  HC660_10680 (PbpF) [QJC95545.1]
  HC660_36570 (PbpG) [QJC98104.1]
  HC660_21120 (PonA) [QJC96587.1]
  HC660_30360 (PbpD) [QJC97484.1]
GT119
  HC660_37170 (RodA) [QJC98164.1]
  HC660_15860 (SpovE) [QJC96062.1]
  HC660_15500 (FtsW) [QJC96026.1]
GT122
  HC660_33190 (EpsG) [QJC97767.1]
GTnc
  HC660_07760 (YfnF) [QJC95273.1]
  HC660_35580 (SpsG) [QJC98005.1]
  HC660_07780 (YfnD) [QJC95275.1]
PL1
  HC660_08000 (PelA) [QJC95297.1]
  HC660_19240 (PelB) [QJC96399.1]
PL3
  HC660_33800 (PelC) [QJC97827.1]
PL9
  HC660_35420 (YwoF) [QJC97989.1]
PL11
  HC660_07520 (RhgW) [QJC95249.1]
  HC660_07530 (RhgX) (fragment) [QJC95250.1]
PL26
  HC660_07570 (YetA) [QJC95254.1]
CE4
  HC660_10250 (YheN) [QJC95502.1]
  HC660_01830 (PdaB) [QJC94715.1]
  HC660_08400 (PdaA) [QJC95337.1]
  HC660_12730 (PdaC) [QJC95749.1]
  HC660_17350 (YlxY) [QJC96211.1]
CE7
  HC660_03550 (CaH) [QJC94867.1]
CE9
  HC660_33860 (NagA) [QJC97833.1]
CE12
  HC660_38230 (YxiM) [QJC98270.1]
  HC660_07550 (YesY) [QJC95252.1]
  HC660_07490 (RhgT) [QJC95246.1]
CE14
  HC660_21270 (BshbA) [QJC96602.1]
CEnc
  HC660_24790 [QJC96953.1]
AA10
  HC660_19430 [QJC96418.1]
CBM48+GH13
  HC660_29540 (GlgB) [QJC97427.1]
CBM50
  HC660_26440 (XlyB) [QJC97118.1]
  HC660_21810 (YpbE) [QJC96656.1]
  HC660_25850 (SafA) [QJC97059.1]
  HC660_13480 (XlyA) [QJC95824.1]
  HC660_14710 (LtdD) [QJC95947.1]
CBM50+CBM50+CBM50+CBM50+CBM50
  HC660_09960 (LytF) [QJC95473.1]
CBM50+CBM50+GH18
  HC660_06130 (SpoL) [QJC95117.1]
  HC660_00220 (SleL) [QJC94576.1]
CBM63
  HC660_19220 (ExlX) [QJC96397.1]
CBM68+CBM48+GH13
  HC660_28590 (AmyX) [QJC97332.1]